One subsystem of phaeogem Pylaiella littoralis, a genome-scale metabolic model of Pylaiella littoralis: 3 reactions and 33 genes.

1. L-Arginine carboxy-lyase
   L-arginine + H+ → agmatine + CO2  (cytosol)
   Genes: P_littoralis_Contig261_69_1

2. Agmatine iminohydrolase
   H2O + agmatine → ammonium + N-carbamoylputrescine  (cytosol)
   Genes: P_littoralis_Contig713_1_1 and P_littoralis_Contig309_5_1

3. N-Carbamoylputrescine amidohydrolase
   2 H+ + N-carbamoylputrescine + H2O → putrescine + CO2 + ammonium  (cytosol)
   Genes: (predicted_Ecto_sp6_S_contig89_17907_1_vs_P-littoralis_Contig487) or (predicted_S_latissima_F_contig789_15767_1_vs_P-littoralis_Contig487) or (predicted_M_clavaeformis_F_contig3725_11786_1_vs_P-littoralis_Contig487) or (predicted_D_dudresnayi_contig7353_25183_1_vs_P-littoralis_Contig487) or (predicted_D_dichotoma_M_contig87_19448_1_vs_P-littoralis_Contig487) or (predicted_S_polyschides_M_contig20041_6521_1_vs_P-littoralis_Contig487) or (predicted_S_promiscuus_M_contig23_6667_1_vs_P-littoralis_Contig487) or (predicted_Ecto_sp5_F_contig6199_13259_1_vs_P-littoralis_Contig487) or (predicted_L_elsbetiae_contig1434_3207_1_vs_P-littoralis_Contig487) or (predicted_S_firma_M_contig3444_10937_1_vs_P-littoralis_Contig487) or (predicted_Ecto_sp3_F_contig15809_3999_1_vs_P-littoralis_Contig487) or (predicted_P_lacustris_contig369_9544_1_vs_P-littoralis_Contig487) or (predicted_EsuBft1539_4_vs_P-littoralis_Contig487) or (predicted_C_linearis_contig11_1406_1_vs_P-littoralis_Contig487) or (predicted_E_siliculosus_1a_M_contig90_17114_1_vs_P-littoralis_Contig487) or (predicted_Ecto_sp13_S_contig22996_7865_1_vs_P-littoralis_Contig487) or (predicted_S_fusiforme_g2405_t1_vs_P-littoralis_Contig487) or (predicted_H_canaliculatus_M_contigs1423_1_2_vs_P-littoralis_Contig487) or (predicted_E_fasciculatus_M_contig423_12931_1_vs_P-littoralis_Contig487) or (predicted_Ecto_sp6_S_contig21_6443_1_vs_P-littoralis_Contig487) or (predicted_D_herbacea_M_contig59_13083_1_vs_P-littoralis_Contig487) or (predicted_F_serratus_M_contig105_517_1_vs_P-littoralis_Contig487) or (predicted_Ecto_sp2_M_contig4518_10682_1_vs_P-littoralis_Contig487) or (predicted_F_mitchelliae_contig4087_10394_1_vs_P-littoralis_Contig487) or (predicted_P_fluviatile_contig11_1217_1_vs_P-littoralis_Contig487) or (predicted_Ecto_sp9_F_contig1378_2707_1_vs_P-littoralis_Contig487) or (predicted_E_crouaniorum_2c_M_contig6_15474_1_vs_P-littoralis_Contig487) or (predicted_Ec_16_003010_1_vs_P-littoralis_Contig487) or (predicted_S_dermatodea_contig19532_4798_1_vs_P-littoralis_Contig487) or (predicted_A_nodosum_M_contig758_17_1_vs_P-littoralis_Contig487)

Genes: P_littoralis_Contig713_1_1, P_littoralis_Contig309_5_1, P_littoralis_Contig261_69_1, predicted_Ecto_sp6_S_contig89_17907_1_vs_P-littoralis_Contig487, predicted_S_latissima_F_contig789_15767_1_vs_P-littoralis_Contig487, predicted_M_clavaeformis_F_contig3725_11786_1_vs_P-littoralis_Contig487, predicted_D_dudresnayi_contig7353_25183_1_vs_P-littoralis_Contig487, predicted_D_dichotoma_M_contig87_19448_1_vs_P-littoralis_Contig487, predicted_S_polyschides_M_contig20041_6521_1_vs_P-littoralis_Contig487, predicted_S_promiscuus_M_contig23_6667_1_vs_P-littoralis_Contig487, predicted_Ecto_sp5_F_contig6199_13259_1_vs_P-littoralis_Contig487, predicted_L_elsbetiae_contig1434_3207_1_vs_P-littoralis_Contig487, predicted_S_firma_M_contig3444_10937_1_vs_P-littoralis_Contig487, predicted_Ecto_sp3_F_contig15809_3999_1_vs_P-littoralis_Contig487, predicted_P_lacustris_contig369_9544_1_vs_P-littoralis_Contig487, predicted_EsuBft1539_4_vs_P-littoralis_Contig487, predicted_C_linearis_contig11_1406_1_vs_P-littoralis_Contig487, predicted_E_siliculosus_1a_M_contig90_17114_1_vs_P-littoralis_Contig487, predicted_Ecto_sp13_S_contig22996_7865_1_vs_P-littoralis_Contig487, predicted_S_fusiforme_g2405_t1_vs_P-littoralis_Contig487, predicted_H_canaliculatus_M_contigs1423_1_2_vs_P-littoralis_Contig487, predicted_E_fasciculatus_M_contig423_12931_1_vs_P-littoralis_Contig487, predicted_Ecto_sp6_S_contig21_6443_1_vs_P-littoralis_Contig487, predicted_D_herbacea_M_contig59_13083_1_vs_P-littoralis_Contig487, predicted_F_serratus_M_contig105_517_1_vs_P-littoralis_Contig487, predicted_Ecto_sp2_M_contig4518_10682_1_vs_P-littoralis_Contig487, predicted_F_mitchelliae_contig4087_10394_1_vs_P-littoralis_Contig487, predicted_P_fluviatile_contig11_1217_1_vs_P-littoralis_Contig487, predicted_Ecto_sp9_F_contig1378_2707_1_vs_P-littoralis_Contig487, predicted_E_crouaniorum_2c_M_contig6_15474_1_vs_P-littoralis_Contig487, predicted_Ec_16_003010_1_vs_P-littoralis_Contig487, predicted_S_dermatodea_contig19532_4798_1_vs_P-littoralis_Contig487, predicted_A_nodosum_M_contig758_17_1_vs_P-littoralis_Contig487

Subsystem: putrescine biosynthesis II